Putrescine degradation in Mohoua ochrocephala

Class: Amine and polyamine degradation. Proteins placed by automatic annotation (unreviewed entries).

Sub-pathway: N-acetylputrescine from putrescine
Step 1 of 1: diamine N-acetyltransferase (EC 2.3.1.57). Genes: Sat1 (MOHOCH_R00798, A0A7K7XBN4)
  an alkane-alpha,omega-diamine + acetyl-CoA = an N-acetylalkane-alpha,omega-diamine + CoA + H(+) [RHEA:11116]
  spermidine + acetyl-CoA = N(1)-acetylspermidine + CoA + H(+) [RHEA:28150]
  spermine + acetyl-CoA = N(1)-acetylspermine + CoA + H(+) [RHEA:33099]
